Organism: Aquarana catesbeiana. Proteins placed by automatic annotation (unreviewed entries).

Member: hyaluronan synthase (EC 2.4.1.212). Genes: AB205_0025760 (A0A2G9S924)
  N-acetyl-beta-D-glucosaminyl-(1->4)-[hyaluronan](n) + UDP-alpha-D-glucuronate = [hyaluronan](n+1) + UDP + H(+) [RHEA:12528]
  [hyaluronan](n) + UDP-N-acetyl-alpha-D-glucosamine = N-acetyl-beta-D-glucosaminyl-(1->4)-[hyaluronan](n) + UDP + H(+) [RHEA:20465]

Pathway: hyaluronan biosynthesis (glycan biosynthesis) in Aquarana catesbeiana.
